Organism: Eucalyptus grandis
Source: MapMan bin assignment (PLAZA 5.0)

Genes assigned to this bin (2):
- Eucgr.H02672
- LOC104414271 (DNA-directed RNA polymerases II, IV and V subunit 9A)

MapMan bin: RNA biosynthesis > DNA-dependent RNA polymerase (Pol) complexes > Pol I-V shared regulatory components > subunit 9
Identifier: 15.1.6.7
Parent bin: RNA biosynthesis > DNA-dependent RNA polymerase (Pol) complexes > Pol I-V shared regulatory components
